Organism: Tellurirhabdus rosea U15T, genome GCF_026278345.1 (Bacteroidota); 9 of 11 orthologous groups of one pathway present.

- Gdh, Glucose 1-dehydrogenase (COG1063; EC 1.1.1.47): ORG26_RS01710 (WP_266366791.1, 390 aa), ORG26_RS19055 (WP_266364604.1, 383 aa), ORG26_RS19615 (WP_266364804.1, 346 aa)
- Gld, Glucose 1-dehydrogenase (COG2303; EC 1.1.5.9): ORG26_RS01745 (WP_266366800.1, 581 aa), ORG26_RS03770 (WP_266367192.1, 571 aa), ORG26_RS13445 (WP_266362556.1, 570 aa), ORG26_RS14615 (WP_266362999.1, 548 aa), ORG26_RS15600 (WP_266363343.1, 572 aa)
- Gnl, Gluconolactonase (COG3386; EC 3.1.1.17): ORG26_RS04360 (WP_266367307.1, 324 aa), ORG26_RS05530 (WP_266367530.1, 335 aa), ORG26_RS07835 (WP_266368231.1, 283 aa), ORG26_RS13555 (WP_266362600.1, 305 aa), ORG26_RS14620 (WP_266363000.1, 275 aa)
- GntF, Gluconate kinase (COG1070; EC 2.7.1.12): ORG26_RS02710 (WP_266366983.1, 441 aa), ORG26_RS07670 (WP_266368181.1, 493 aa), ORG26_RS13810 (WP_266362703.1, 493 aa)
- Gad, Gluconate dehydratase (COG4948; EC 4.2.1.39): ORG26_RS00485 (WP_266366327.1, 434 aa), ORG26_RS02045 (WP_266369299.1, 446 aa), ORG26_RS05690 (WP_266367561.1, 368 aa), ORG26_RS09940 (WP_266368864.1, 408 aa), ORG26_RS09945 (WP_266368865.1, 398 aa), ORG26_RS16190 (WP_266369423.1, 475 aa), ORG26_RS16815 (WP_266363792.1, 341 aa), ORG26_RS18725 (WP_266364481.1, 368 aa), ORG26_RS22015 (WP_266365704.1, 426 aa), ORG26_RS22260 (WP_266365791.1, 378 aa)
- CutA, Glyceraldehyde dehydrogenase large chain (COG1529; EC 1.2.99.8): ORG26_RS02005 (WP_266366852.1, 729 aa), ORG26_RS10060 (WP_266368901.1, 748 aa), ORG26_RS19190 (WP_266364651.1, 746 aa), ORG26_RS21225 (WP_266365401.1, 743 aa), ORG26_RS21530 (WP_266365518.1, 719 aa)
- CutB, Glyceraldehyde dehydrogenase medium chain (COG1319; EC 1.2.99.8): ORG26_RS10065 (WP_266368903.1, 332 aa), ORG26_RS19185 (WP_266364649.1, 344 aa), ORG26_RS21230 (WP_266365403.1, 333 aa)
- CutC, Glyceraldehyde dehydrogenase small chain (COG2080; EC 1.2.99.8): ORG26_RS02010 (WP_266369298.1, 141 aa), ORG26_RS10070 (WP_266368904.1, 178 aa), ORG26_RS19180 (WP_266364647.1, 216 aa), ORG26_RS21235 (WP_266365405.1, 228 aa), ORG26_RS21535 (WP_266365520.1, 153 aa)
- GarK, Glycerate 2-kinase (COG1929; EC 2.7.1.165): ORG26_RS21690 (WP_266365578.1, 376 aa)
Not found in this genome: GntK (COG3265), GckA (COG2379)

Pathway or system: Non-phosphorylated Entner-Doudoroff pathway.
